Protein lipoylation via endogenous pathway in Hydrogenimonas thermophila

Class: Protein modification. Proteins placed by automatic annotation (unreviewed entries).

Sub-pathway: protein N(6)-(lipoyl)lysine from octanoyl-[acyl-carrier-protein]
Step 1 of 2: lipoyl(octanoyl) transferase (EC 2.3.1.181). Genes: SAMN05216234_12026 (A0A1I5QHR5)
  octanoyl-[ACP] + L-lysyl-[protein] = N(6)-octanoyl-L-lysyl-[protein] + holo-[ACP] + H(+) [RHEA:17665]
Step 2 of 2: lipoyl synthase (EC 2.8.1.8). Genes: lipA (SAMN05216234_12025, A0A1I5QIB2)
  [[Fe-S] cluster scaffold protein carrying a second [4Fe-4S](2+) cluster] + N(6)-octanoyl-L-lysyl-[protein] + 2 oxidized [2Fe-2S]-[ferredoxin] + 2 S-adenosyl-L-methionine + 4 H(+) = [[Fe-S] cluster scaffold protein] + N(6)-[(R)-dihydrolipoyl]-L-lysyl-[protein] + 4 Fe(3+) + 2 hydrogen sulfide + 2 5'-deoxyadenosine + 2 L-methionine + 2 reduced [2Fe-2S]-[ferredoxin] [RHEA:16585]
